S-adenosyl-L-methionine biosynthesis in Streptomyces aurantiacus

Class: Amino-acid biosynthesis. Proteins placed by automatic annotation (unreviewed entries).

Sub-pathway: S-adenosyl-L-methionine from L-methionine
Step 1 of 1: methionine adenosyltransferase (EC 2.5.1.6). Genes: metK (GCM10017557_68480, A0A7G1P9F7)
  L-methionine + ATP + H2O = S-adenosyl-L-methionine + phosphate + diphosphate [RHEA:21080]
